7,8-dihydroneopterin triphosphate biosynthesis in Thermosulfidibacter takaii ABI70S6

Class: Cofactor biosynthesis. Proteins placed by automatic annotation (unreviewed entries).

Sub-pathway: 7,8-dihydroneopterin triphosphate from GTP
Step 1 of 1: GTP cyclohydrolase I (EC 3.5.4.16). Genes: folE2 (TST_1339, A0A0S3QUX0)
  GTP + H2O = 7,8-dihydroneopterin 3'-triphosphate + formate + H(+) [RHEA:17473]
